L-methionine biosynthesis via de novo pathway in Candidatus Ornithobacterium hominis

Class: Amino-acid biosynthesis. Proteins placed by automatic annotation (unreviewed entries).

Sub-pathway: L-homoserine from L-aspartate
Step 1 of 3: aspartate kinase (EC 2.7.2.4). Genes: lysC (SAMEA104719789_00374, A0A383TVL3)
  L-aspartate + ATP = 4-phospho-L-aspartate + ADP [RHEA:23776]
Step 1 of 3: aspartate kinase (EC 2.7.2.4); homoserine dehydrogenase (EC 1.1.1.3). Genes: thrA (SAMEA104719789_01121, A0A383U0A1)
  L-aspartate + ATP = 4-phospho-L-aspartate + ADP [RHEA:23776]
  L-homoserine + NAD(+) = L-aspartate 4-semialdehyde + NADH + H(+) [RHEA:15757]
  L-homoserine + NADP(+) = L-aspartate 4-semialdehyde + NADPH + H(+) [RHEA:15761]
Step 2 of 3: aspartate-semialdehyde dehydrogenase (EC 1.2.1.11). Genes: asd (SAMEA104719789_00902, A0A383TYM8)
  L-aspartate 4-semialdehyde + phosphate + NADP(+) = 4-phospho-L-aspartate + NADPH + H(+) [RHEA:24284]

Sub-pathway: L-methionine from L-homocysteine (MetE route)
Step 1 of 1: 5-methyltetrahydropteroyltriglutamate--homocysteine S-methyltransferase (EC 2.1.1.14). Genes: metE (SAMEA104719789_00892, A0A383TYL5)
  5-methyltetrahydropteroyltri-L-glutamate + L-homocysteine = tetrahydropteroyltri-L-glutamate + L-methionine [RHEA:21196]
